Pathway: Fluorobenzoate degradation - Luteimonas yindakuii
KEGG pathway lus00364
Organism: Luteimonas yindakuii (Prokaryotes > Bacteria > other Gammaproteobacteria > Luteimonas)
The steps and any description are KEGG's general ones. This genome's genes are matched to them by orthology.
Class: Metabolism > Xenobiotics biodegradation and metabolism

Reactions:
  5-Fluoromuconolactone => 2-Maleylacetate. 5-Fluoromuconolactone + H2O <=> 2-Maleylacetate + Hydrofluoric acid (R08120, EC 3.1.1.45). Catalysed by carboxymethylenebutenolidase: E5843_09485.
  4-Fluoromuconolactone => 2-Maleylacetate. 4-Fluoromuconolactone + H2O <=> 2-Maleylacetate + Hydrofluoric acid (R08121, EC 3.1.1.45). Catalysed by carboxymethylenebutenolidase: E5843_09485.
